Organism: Oryza sativa ssp. indica
Source: MapMan bin assignment (PLAZA 5.0)

Genes assigned to this bin (1):
- OsR498G0917441800.01

MapMan bin: RNA processing > organelle machinery > RNA modification > C-to-U RNA editing > PPR-type RNA editing factor activities > RNA editing factor (OTP87)
Identifier: 16.11.3.3.4.28
Parent bin: RNA processing > organelle machinery > RNA modification > C-to-U RNA editing > PPR-type RNA editing factor activities
